Organism: Carica papaya
Source: PapayaCyc enzyme list, placed on PMN pathways by enzyme name (computationally predicted pathway/genome database)

Reaction steps:
1. UDP-α-D-glucuronate => UDP-α-D-galacturonate (EC 5.1.3.6)
   enzyme: UDP-glucuronate 4-epimerase, encoded by EVM.TU.SUPERCONTIG_29.97, EVM.TU.SUPERCONTIG_32.110, EVM.TU.SUPERCONTIG_127.53, EVM.TU.SUPERCONTIG_157.50, EVM.TU.SUPERCONTIG_18.107

Genes (5): EVM.TU.SUPERCONTIG_29.97, EVM.TU.SUPERCONTIG_32.110, EVM.TU.SUPERCONTIG_127.53, EVM.TU.SUPERCONTIG_157.50, EVM.TU.SUPERCONTIG_18.107

The pathway described above is: UDP-α-D-galacturonate biosynthesis I (from UDP-D-glucuronate)

Identifier: PWY-4861
Synonyms: UDP-galacturonic acid biosynthesis; UDP-GalA biosynthesis; UDP-D-galacturonate biosynthesis I (from UDP-D-glucuronate)
Pathway class: UDP-sugar Biosynthesis
Part of: UDP-sugars interconversion
Evidence in the reference record: computational

Summary (from the reference record of this pathway):
General Information: Galacturonate (GalA) is a major sugar residue of plant polysaccharides and a minor component of some plant arabinogalactan proteins [PMID 8727785]. GalA is also found in various cell-surface polysaccharides of different Gram-negative and Gram-positive bacteria (for review, see [PMID 15563616]). The incorporation of GalA into those polysaccharides is performed by transfer of the GalA residue from its activated nucleotide-sugar form: UDP-α-D-galacturonate (UDP-GalA). This nucleotide sugar is formed through the conversion of UDP-α-D-glucuronate (UDP-GlcA) to UDP-GalA by a nucleotide-sugar 4-epimerase. For some plants, the UDP-α-D-glucuronate biosynthesis (from myo-inositol) leading to the formation of UDP-GlcA from myo-inositol was shown to be a major source of UDP-GalA. However, myo-inositol is not always a quantitatively important source of carbon for cell wall uronide and pentose units.
